Agmatine biosynthesis in Pseudomonas corrugata

Class: Amine and polyamine biosynthesis. Proteins placed by automatic annotation (unreviewed entries).

Sub-pathway: agmatine from L-arginine
Step 1 of 1: arginine decarboxylase (EC 4.1.1.19). Genes: speA (ALQ77_01265, A0A3M3F3V0)
  L-arginine + H(+) = agmatine + CO2 [RHEA:17641]
